EMBL GEMs Actinobaculum massiliense FC3: Murein Recycling
Organism: Actinobaculum massiliense FC3
12 reactions and 1 gene.
The model file names no subsystems; reactions are grouped by the subsystem or pathway that their identifiers have in BiGG, VMH, KEGG or MetaCyc, so a group may be only a fragment of its pathway.

1. Murein D,D-endopeptidase (murein4px4px4p) (periplasm)
   H2O + Three disacharide linked murein units (tetrapeptide crosslinked tetrapeptide (A2pm->D-ala) & tetrapeptide corsslinked tetrapeptide (A2pm->D-ala)) (middle of chain) => Three disacharide linked murein units (tetrapeptide crosslinked tetrapeptide (A2pm->D-ala), one uncrosslinked tetrapaptide) (middle of chain)  (periplasm)
   Genes: WP_081586551.1

2. Murein lytic transglycosylase (murein4px4p4p) (periplasm)
   Three disacharide linked murein units (tetrapeptide crosslinked tetrapeptide (A2pm->D-ala), one uncrosslinked tetrapaptide) (middle of chain) => N-Acetyl-D-glucosamine(anhydrous)N-Acetylmuramyl-tetrapeptide + Two disacharide linked murein units, tetrapeptide corsslinked tetrapeptide (A2pm->D-ala) (middle of chain)  (periplasm)

3. N-Acetyl-D-glucosamine(anhydrous)N-Acetylmuramyl-tetrapeptide amidase (periplasm)
   N-Acetyl-D-glucosamine(anhydrous)N-Acetylmuramyl-tetrapeptide + H2O => L-alanine-D-glutamate-meso-2,6-diaminoheptanedioate-D-alanine + N-Acetyl-D-glucosamine(anhydrous)N-Acetylmuramic acid  (periplasm)

4. GlcNAc-anhMurNAc tetrapeptide transport in via proton symport (periplasm)
   N-Acetyl-D-glucosamine(anhydrous)N-Acetylmuramyl-tetrapeptide [periplasm] + H+ [periplasm] => N-Acetyl-D-glucosamine(anhydrous)N-Acetylmuramyl-tetrapeptide [cytosol] + H+ [cytosol]

5. N-Acetyl-D-glucosamine(anhydrous)N-Acetylmuramyl-tetrapeptide beta -1,4-N-acetylglucosaminidase
   N-Acetyl-D-glucosamine(anhydrous)N-Acetylmuramyl-tetrapeptide + H2O => N-Acetyl-D-glucosamine + 1,6-anhydrous-N-Acetylmuramyl-tetrapeptide  (cytosol)

6. N-acetylglucosamine kinase, EC 2.7.1.59
   N-Acetyl-D-glucosamine + ATP => N-Acetyl-D-glucosamine 6-phosphate + ADP + H+  (cytosol)

7. Anhydrous-N-Acetylmuramyl-tetrapeptide amidase
   1,6-anhydrous-N-Acetylmuramyl-tetrapeptide + H2O => L-alanine-D-glutamate-meso-2,6-diaminoheptanedioate-D-alanine + 1,6-anhydrous-N-Acetylmuramate  (cytosol)

8. Tetrapeptide L,D-carboxypeptidase
   L-alanine-D-glutamate-meso-2,6-diaminoheptanedioate-D-alanine + H2O => L-alanine-D-glutamate-meso-2,6-diaminoheptanedioate + D-Alanine  (cytosol)

9. UDP-N-acetylmuramate:L-alanyl-gamma-D-glutamyl-meso-diaminopimelate ligase
   L-alanine-D-glutamate-meso-2,6-diaminoheptanedioate + ATP + UDP-N-acetylmuramate => ADP + H+ + Phosphate + UDP-N-acetylmuramoyl-L-alanyl-D-gamma-glutamyl-meso-2,6-diaminopimelate  (cytosol)

10. 1,6-anhydrous-N-Acetylmuramate kinase
   1,6-anhydrous-N-Acetylmuramate + ATP + H2O => N-acetylmuramate 6-phosphate + ADP + H+  (cytosol)

11. Murein D,D-endopeptidase (murein4px4p) (periplasm)
   H2O + Two disacharide linked murein units, tetrapeptide corsslinked tetrapeptide (A2pm->D-ala) (middle of chain) => Two linked disacharide tetrapeptide murein units (uncrosslinked, middle of chain)  (periplasm)
   Genes: WP_081586551.1

12. Murein lytic transglycosylase (murein4p4p) (periplasm)
   Two linked disacharide tetrapeptide murein units (uncrosslinked, middle of chain) => 2 N-Acetyl-D-glucosamine(anhydrous)N-Acetylmuramyl-tetrapeptide  (periplasm)